Organism: Rattus norvegicus

Inferred computationally, by protein orthology, from the curated human pathway; names of forms and residue numbers follow that pathway's proteins.

Steps, following the curated links (steps without a link are placed after those that make their inputs):

(1) RAD51B binds RAD51C
Inputs: RAD51B + RAD51C
Outputs: RAD51B:RAD51C
Compartment: nucleoplasm
Where:
  RAD51B:RAD51C = complex of RAD51B, RAD51C
References, PMID: 11744692, 12427746, 15902993
Next: step 2

(2) RAD51B:RAD51C binds single-stranded DNA
Inputs: RAD51B:RAD51C + Single-stranded DNA
Outputs: RAD51B:RAD51C:Single-stranded DNA
Compartment: nucleoplasm
Where:
  RAD51B:RAD51C:Single-stranded DNA = complex of RAD51B:RAD51C, Single-stranded DNA
References, PMID: 10915877, 11751636

(3) EHD proteins interact with Rabenosyn-5
Inputs: C-terminal EH domain containing proteins + Rbsn
Outputs: C-terminal EH domain containing proteins:Rabenosyn-5
Compartment: endosome membrane
Where:
  C-terminal EH domain containing proteins = any of EHD1, EHD2, EHD3
  C-terminal EH domain containing proteins:Rabenosyn-5 = complex of C-terminal EH domain containing proteins, Rbsn
References, PMID: 15020713, 9303539, 16155252, 17233914
Next: step 4

(4) Rabenosyn-5 connects Rab5 to VPS-45
Inputs: Rbsn + VPS45 + RAB5A
Outputs: Rabenosyn-5:VPS-45
Compartment: endosome membrane
Where:
  Rabenosyn-5:VPS-45 = complex of Rbsn, VPS45, RAB5A
References, PMID: 11062261, 10559924, 10811830

(5) SH2B proteins bind JAK2
Inputs: p-Y813-JAK2 (Jak2) + SH2B family
Outputs: SH2B family:p-Y813-JAK2
Compartment: cytosol
Where:
  p-Y813-JAK2 (Jak2): with O4'-phospho-L-tyrosine at 813
  SH2B family = any of SH2B2, SH2B1
  SH2B family:p-Y813-JAK2 = complex of p-Y813-JAK2 (Jak2), SH2B family
References, PMID: 9831170, 18618018, 15121872, 16914724, 19293402

(6) NFE2 binds the beta globin locus control region
Inputs: NF-E2 + Promotor region of beta-globin
Outputs: NF-E2:Promoter region of beta-globin
Compartment: nucleoplasm
Where:
  NF-E2 = complex of Small Maf family members, NFE2
  Small Maf family members = any of MAFF, MAFG
  NF-E2:Promoter region of beta-globin = complex of NF-E2, Promotor region of beta-globin
References, PMID: 8816476

(7) Dual-specific AKAPs bind type I and II PKA regulatory subunits
Inputs: PKA tetramer + Dual-specific AKAPs
Outputs: Dual-specific AKAPs:PKA tetramer
Compartment: cytosol
Where:
  PKA tetramer = complex of 2 PKA regulatory subunit, 2 PRKACA,PRKACB,PRKACG
  PKA regulatory subunit = any of Prkar1a(1-381), Prkar1b, Prkar2a(2-404), Prkar2b(1-418)
  PRKACA,PRKACB,PRKACG = any of PRKACA, PRKACB
  Dual-specific AKAPs = any of AKAP1, AKAP10
  Dual-specific AKAPs:PKA tetramer = complex of PKA tetramer, Dual-specific AKAPs
References, PMID: 11788480, 9326583, 15488188, 9065479

(8) Adenylate Kinase 3 is a GTP-AMP phosphotransferase
Inputs: GTP + AMP
Outputs: GDP + ADP
Compartment: mitochondrial matrix
Enzyme or catalyst: AK3, nucleoside triphosphate adenylate kinase activity (EC 2.7.4.10)
References, PMID: 218813

(9) HP1 alpha binds Histone H3K9(me)3
Inputs: Histone H3 methylated at lysine-9 + CBX5
Outputs: HP1alpha:Histone H3 methylated at K9
Compartment: nucleoplasm
Where:
  Histone H3 methylated at lysine-9 = any of MeK10-HIST1H3A (H3c10), MeK-HIST2H3A homologue D3ZJ08, MeK-H3F3A (H3f3b)
  MeK10-HIST1H3A (H3c10): with N6-methyl-L-lysine at 10
  MeK-HIST2H3A homologue D3ZJ08: with N6-methyl-L-lysine at 10
  MeK-H3F3A (H3f3b): with N6-methyl-L-lysine at 10
  HP1alpha:Histone H3 methylated at K9 = complex of Histone H3 methylated at lysine-9, CBX5
References, PMID: 11242053, 17224041

(10) ZFPM proteins bind GATA proteins
Inputs: ZFPM1, ZFPM2 + GATA proteins
Outputs: ZFPM proteins:GATA proteins
Compartment: nucleoplasm
Where:
  ZFPM1, ZFPM2 = any of ZFPM1, ZFPM2
  GATA proteins = any of GATA1, GATA2, Q99NH5, GATA4, Q5U2V0, GATA6
  ZFPM proteins:GATA proteins = complex of ZFPM1, ZFPM2, GATA proteins
References, PMID: 9230307, 15659346, 9927674, 12700765

(11) ITPK1 converts Ins-1,3,4-P3 to Ins-1,3,4,5-P4
Inputs: I(1,3,4)P3 + ATP
Outputs: I(1,3,4,5)P4 + ADP
Compartment: cytosol
Enzyme or catalyst: ITPK1, inositol-1,3,4-trisphosphate 5-kinase activity (EC 2.7.1.159)
Where:
  I(1,3,4)P3 = 1D-myo-inositol 1,3,4-trisphosphate(6-)
  I(1,3,4,5)P4 = 1D-myo-inositol 1,3,4,5-tetrakisphosphate(8-)
References, PMID: 18272466, 11042108

(12) JMJD1C demethylates H3K9 mono- and di-methylation
Inputs: Histone H3 mono or di-methylated at K9
Outputs: Histone H3 mono- or unmethylated at K9
Compartment: nucleoplasm
Enzyme or catalyst: JMJD1C, histone H3K9 demethylase activity (EC 1.14.11.66, 1.14.11.65)
Where:
  Histone H3 mono or di-methylated at K9 = any of Histone H3 dimethylated at lysine-9, Histone H3 methylated at lysine-9
  Histone H3 dimethylated at lysine-9 = any of Me2K10-HIST1H3A (H3c10), Me2K10-HIST2H3A homologue D3ZJ08, Me2K-10-H3F3A (H3f3b)
  Me2K10-HIST1H3A (H3c10): with N6,N6-dimethyl-L-lysine at 10
  Me2K10-HIST2H3A homologue D3ZJ08: with N6,N6-dimethyl-L-lysine at 10
  Me2K-10-H3F3A (H3f3b): with N6,N6-dimethyl-L-lysine at 10
  Histone H3 mono- or unmethylated at K9 = any of Histone H3 methylated at lysine-9, Histone H3
  Histone H3 = any of histone H3.1 (H3c10), HIST2H3A homologue D3ZJ08, H3-3b (H3f3b)
References, PMID: 20530532, 20526338

(13) ITPK1 converts Ins-1,3,4-P3 to Ins-1,3,4,6-P4
Inputs: I(1,3,4)P3 + ATP
Outputs: I(1,3,4,6)P4 + ADP
Compartment: cytosol
Enzyme or catalyst: ITPK1, inositol-1,3,4-trisphosphate 6-kinase activity (EC 2.7.1.159)
Where:
  I(1,3,4,6)P4 = myo-inositol 1,3,4,6-tetrakisphosphate(8-)
References, PMID: 18272466, 11042108

(14) DOCKs bind to RhoGEFs
Inputs: DOCK-GEFs + RAC1, CDC42
Outputs: DOCK-GEFs:RAC1, CDC42
Compartment: cytosol
Where:
  DOCK-GEFs = any of DOCK11, DOCK6, DOCK8, DOCK2, DOCK3, DOCK4, DOCK5, DOCK7, DOCK10
  RAC1, CDC42 = any of RAC1, Cdc42
  DOCK-GEFs:RAC1, CDC42 = complex of DOCK-GEFs, RAC1, CDC42
References, PMID: 12134158, 12432077, 14638695, 15710388, 16025104, 17027967, 15247287, 17765544, 17196961

(15) REST recruits the BHC complex
Inputs: BHC complex + REST:REST DNA binding sites
Outputs: BHC complex:REST:REST DNA binding sites
Compartment: nucleoplasm
Where:
  BHC complex = complex of A0A8I6AXM6, HDAC1:HDAC2, A0A0G2K736, RCOR1, HMG20B
  HDAC1:HDAC2 = complex of HDAC2, Hdac1
  REST:REST DNA binding sites = complex of REST DNA binding sites, RCOR1
  BHC complex:REST:REST DNA binding sites = complex of BHC complex, REST:REST DNA binding sites
References, PMID: 16079794, 12032298, 16150588

(16) Mitofusins trans-interact linking mitochondria prior to fusion
Inputs: 2 Mitofusins
Outputs: Mitofusin complex
Compartment: mitochondrial outer membrane
Where:
  Mitofusins = any of MFN2, MFN1
  Mitofusin complex = complex of 2 Mitofusins
References, PMID: 11950885, 15297672, 19052620, 17331506, 15899901, 8204911, 12527753

(17) ITPK1 converts Ins-3,4,5,6-P4 to Ins-1,3,4,5,6-P5
Inputs: I(3,4,5,6)P4 + ATP
Outputs: I(1,3,4,5,6)P5 + ADP
Compartment: cytosol
Enzyme or catalyst: ITPK1, inositol-3,4,5,6-tetrakisphosphate 1-kinase activity (EC 2.7.1.134)
Where:
  I(3,4,5,6)P4 = 1D-myo-inositol 3,4,5,6-tetrakisphosphate(8-)
  I(1,3,4,5,6)P5 = myo-inositol 1,3,4,5,6-pentakisphosphate(10-)
References, PMID: 8662638, 17616525, 18272466

Members (sub-pathways included) (98): A0A0G2K736, A0A8I6AXM6, Ak3, Akap1, Akap10, B1WC01, Cbx5, Cdc42, Cenpe, D3ZJ08, Dock10, Dock11, Dock2, Dock3, Dock4, Dock5, Dock6, Dock7, Dock8, Ehd1, Ehd2, Ehd3, Gata1, Gata2, Gata4, Gata6, H3c10, H3f3b, Hdac1, Hdac2, Hmg20b, Itpk1, Jak2, Jmjd1c, Kif11, Kif12, Kif13b, Kif15, Kif16b, Kif18a, Kif18b, Kif19, Kif1a, Kif1b, Kif1c, Kif20b, Kif21a, Kif21b, Kif22, Kif23, Kif26a, Kif26b, Kif27, Kif28, Kif2a, Kif2b, Kif2c, Kif3a, Kif3b, Kif3c, Kif4a, Kif4b, Kif5a, Kif5b, Kif6, Kif9, Kifap3, Kifc1, Kifc2, Klc1, Klc2, Klc3, Klc4, Maff, Mafg, Mfn1, Mfn2, Nfe2, Prkaca, Prkacb, Prkar1a, Prkar1b, Prkar2a, Prkar2b, Q5U2V0, Q99NH5, Rab5a, Rac1, Racgap1, Rad51b, Rad51c, Rbsn, Rcor1, Sh2b1, Sh2b2, Vps45, Zfpm1, Zfpm2

Pathway: Factors involved in megakaryocyte development and platelet production
Reactome R-RNO-983231

Parent pathway: Hemostasis
Sub-pathways:
- Kinesins

References, PMID: 16322778, 16118320, 15354260, 15665109, 17934486, 14702636, 17635743, 12871295, 10613901, 16856888